Glutamine biosynthesis in Microbacter sp. GSS18

Genome GCA_029319145.1 (Bacteroidota); 6 of 6 orthologous groups present.

- GdhA, Glutamate dehydrogenase (COG0334; EC 1.4.1.2;EC 1.4.1.4): P0L94_01950 (WES64844.1, 358 aa)
  L-glutamate + NAD(+) + H2O = 2-oxoglutarate + NH4(+) + NADH + H(+); L-glutamate + NADP(+) + H2O = 2-oxoglutarate + NH4(+) + NADPH + H(+)
- GlnA, Glutamine synthetase (COG0174; EC 6.3.1.2): P0L94_00385 (WES64541.1, 428 aa), P0L94_04770 (WES65384.1, 445 aa), P0L94_04780 (WES65386.1, 474 aa)
  L-glutamate + NH4(+) + ATP = L-glutamine + ADP + phosphate + H(+)
- GltB1, Glutamate synthase domain 1 (COG0067; EC 1.4.1.13): P0L94_05315 (WES66294.1, 1506 aa)
  2 L-glutamate + NADP(+) = L-glutamine + 2-oxoglutarate + NADPH + H(+)
- GltB2, Glutamate synthase domain 2 (COG0069; EC 1.4.1.13): P0L94_05315 (WES66294.1, 1506 aa)
  2 L-glutamate + NADP(+) = L-glutamine + 2-oxoglutarate + NADPH + H(+)
- GltB3, Glutamate synthase domain 3 (COG0070; EC 1.4.1.13): P0L94_05315 (WES66294.1, 1506 aa)
  2 L-glutamate + NADP(+) = L-glutamine + 2-oxoglutarate + NADPH + H(+)
- GltD, NADPH-dependent glutamate synthase small chain (COG0493; EC 1.4.1.13): P0L94_05320 (WES65487.1, 488 aa), P0L94_13565 (WES63486.1, 462 aa), P0L94_17765 (WES64300.1, 457 aa)
  2 L-glutamate + NADP(+) = L-glutamine + 2-oxoglutarate + NADPH + H(+)
